# Inositol phosphate metabolism - Halyomorpha halys (brown marmorated stink bug)
KEGG pathway hhal00562
Organism: Halyomorpha halys (brown marmorated stink bug) (Eukaryotes > Animals > Insects > other Insecta)
Genes are placed on KEGG's reference pathway by orthology. The organism may not use every step.
Class: Metabolism > Carbohydrate metabolism

Inositol phosphate metabolism, PI=> PIP2 => Ins(1,4,5)P3 => Ins(1,3,4,5)P4 (module M00130, complete in this genome)
1) 1-Phosphatidyl-D-myo-inositol => 1-Phosphatidyl-1D-myo-inositol 4-phosphate. ATP + 1-Phosphatidyl-D-myo-inositol <=> ADP + 1-Phosphatidyl-1D-myo-inositol 4-phosphate (R03361, EC 2.7.1.67). Catalysed by phosphatidylinositol 4-kinase A: Pi4KIIIalpha (106681781); phosphatidylinositol 4-kinase type 2: Pi4KIIalpha (106678210); phosphatidylinositol 4-kinase B: 106687885.
2) 1-Phosphatidyl-1D-myo-inositol 4-phosphate => 1-Phosphatidyl-D-myo-inositol 4,5-bisphosphate. ATP + 1-Phosphatidyl-1D-myo-inositol 4-phosphate <=> ADP + 1-Phosphatidyl-D-myo-inositol 4,5-bisphosphate (R03469, EC 2.7.1.68). Catalysed by 1-phosphatidylinositol-4-phosphate 5-kinase: PIP5K59B (106687220).
3) 1-Phosphatidyl-D-myo-inositol 4,5-bisphosphate => D-myo-Inositol 1,4,5-trisphosphate. 1-Phosphatidyl-D-myo-inositol 4,5-bisphosphate + H2O <=> D-myo-Inositol 1,4,5-trisphosphate + 1,2-Diacyl-sn-glycerol (R03435, EC 3.1.4.11). Catalysed by phosphatidylinositol phospholipase C, gamma-1: sl (106680176); phosphatidylinositol phospholipase C, beta: Plc21C (106680357), norpA (106688812); phosphatidylinositol phospholipase C, epsilon: 106679946.
4) D-myo-Inositol 1,4,5-trisphosphate => 1D-myo-Inositol 1,3,4,5-tetrakisphosphate. ATP + D-myo-Inositol 1,4,5-trisphosphate <=> ADP + 1D-myo-Inositol 1,3,4,5-tetrakisphosphate (R03433, EC 2.7.1.127). Catalysed by 1D-myo-inositol-triphosphate 3-kinase: IP3K1 (106683915), 106688972.

Inositol phosphate metabolism, Ins(1,3,4)P3 => phytate (module M00132, complete in this genome)
1) 1D-myo-Inositol 1,3,4-trisphosphate => 1D-myo-Inositol 1,3,4,6-tetrakisphosphate. ATP + 1D-myo-Inositol 1,3,4-trisphosphate <=> ADP + 1D-myo-Inositol 1,3,4,6-tetrakisphosphate (R03429, EC 2.7.1.159). Catalysed by inositol-1,3,4-trisphosphate 5/6-kinase / inositol-tetrakisphosphate 1-kinase: 106683832.
2) 1D-myo-Inositol 1,3,4,6-tetrakisphosphate => 1D-myo-Inositol 1,3,4,5,6-pentakisphosphate. ATP + 1D-myo-Inositol 1,3,4,6-tetrakisphosphate <=> ADP + 1D-myo-Inositol 1,3,4,5,6-pentakisphosphate (R03478, EC 2.7.1.140). Catalysed by inositol-polyphosphate multikinase: Ipk2 (106691230).
3) 1D-myo-Inositol 1,3,4,5,6-pentakisphosphate => Phytic acid. Phytic acid + ADP <=> 1D-myo-Inositol 1,3,4,5,6-pentakisphosphate + ATP (R05202, EC 2.7.1.158). Catalysed by inositol-pentakisphosphate 2-kinase: Ipk1 (106689534).

Inositol phosphate metabolism, Ins(1,3,4,5)P4 => Ins(1,3,4)P3 => myo-inositol (module M00131, partly present)
1) 1D-myo-Inositol 1,3,4,5-tetrakisphosphate => 1D-myo-Inositol 1,3,4-trisphosphate. 1D-myo-Inositol 1,3,4,5-tetrakisphosphate + H2O <=> 1D-myo-Inositol 1,3,4-trisphosphate + Orthophosphate (R03430, EC 3.1.3.56). Catalysed by inositol polyphosphate 5-phosphatase INPP5A: 5PtaseI (106685863); inositol polyphosphate 5-phosphatase INPP5J/K: 106682244, 106685973.
2) 1D-myo-Inositol 1,3,4-trisphosphate => D-myo-Inositol 3,4-bisphosphate. 1D-myo-Inositol 1,3,4-trisphosphate + H2O <=> D-myo-Inositol 3,4-bisphosphate + Orthophosphate (R03427, EC 3.1.3.57). Catalysed by inositol polyphosphate 1-phosphatase: Ipp (106691324).
3) D-myo-Inositol 3,4-bisphosphate => 1D-myo-Inositol 3-phosphate. Reaction R04372. No gene is listed for this step.
4) 1D-myo-Inositol 3-phosphate => myo-Inositol. Reaction R01187. No gene is listed for this step.

Further reactions
  1-Phosphatidyl-D-myo-inositol => Inositol 1-phosphate. 1-Phosphatidyl-D-myo-inositol + H2O <=> Inositol 1-phosphate + 1,2-Diacyl-sn-glycerol (R03332, EC 3.1.4.11). Catalysed by phosphatidylinositol phospholipase C, gamma-1: sl; phosphatidylinositol phospholipase C, beta: Plc21C, norpA; phosphatidylinositol phospholipase C, epsilon: 106679946.
  3-Oxopropanoate => Acetyl-CoA. 3-Oxopropanoate + CoA + NAD+ <=> Acetyl-CoA + CO2 + NADH + H+ (R00705, EC 1.2.1.18, 1.2.1.27). Catalysed by malonate-semialdehyde dehydrogenase (acetylating) / methylmalonate-semialdehyde dehydrogenase: 106678930.
  3-Oxopropanoate => Acetyl-CoA. 3-Oxopropanoate + CoA + NADP+ <=> Acetyl-CoA + CO2 + NADPH + H+ (R00706, EC 1.2.1.18). Catalysed by malonate-semialdehyde dehydrogenase (acetylating) / methylmalonate-semialdehyde dehydrogenase: 106678930.
  Glycerone phosphate => D-Glyceraldehyde 3-phosphate. D-Glyceraldehyde 3-phosphate <=> Glycerone phosphate (R01015, EC 5.3.1.1). Catalysed by triosephosphate isomerase (TIM): 106677109, Tpi (106678651).
  myo-Inositol => 1-Phosphatidyl-D-myo-inositol. CDP-diacylglycerol + myo-Inositol <=> CMP + 1-Phosphatidyl-D-myo-inositol (R01802, EC 2.7.8.11). Catalysed by CDP-diacylglycerol--inositol 3-phosphatidyltransferase: Pis (106677070).
  1-Phosphatidyl-D-myo-inositol => 1-Phosphatidyl-1D-myo-inositol 3-phosphate. ATP + 1-Phosphatidyl-D-myo-inositol <=> ADP + 1-Phosphatidyl-1D-myo-inositol 3-phosphate (R03362, EC 2.7.1.137, 2.7.1.154). Catalysed by phosphatidylinositol 3-kinase: 106677020, Pi3K59F (106683533); phosphatidylinositol-4-phosphate 3-kinase: Pi3K68D (106686525).
  1-Phosphatidyl-1D-myo-inositol 3-phosphate => 1-Phosphatidyl-D-myo-inositol. 1-Phosphatidyl-1D-myo-inositol 3-phosphate + H2O <=> 1-Phosphatidyl-D-myo-inositol + Orthophosphate (R03363, EC 3.1.3.67). Catalysed by phosphatidylinositol-3,4,5-trisphosphate 3-phosphatase and dual-specificity protein phosphatase PTEN: 106685077.
  Phosphatidylinositol-3,4,5-trisphosphate => 1-Phosphatidyl-D-myo-inositol 4,5-bisphosphate. Phosphatidylinositol-3,4,5-trisphosphate + H2O <=> 1-Phosphatidyl-D-myo-inositol 4,5-bisphosphate + Orthophosphate (R04513, EC 3.1.3.67). Catalysed by phosphatidylinositol-3,4,5-trisphosphate 3-phosphatase and dual-specificity protein phosphatase PTEN: 106685077.
  1-Phosphatidyl-D-myo-inositol 4,5-bisphosphate => 1-Phosphatidyl-1D-myo-inositol 4-phosphate. 1-Phosphatidyl-D-myo-inositol 4,5-bisphosphate + H2O <=> 1-Phosphatidyl-1D-myo-inositol 4-phosphate + Orthophosphate (R04404, EC 3.1.3.36). Catalysed by inositol polyphosphate 5-phosphatase INPP5B/F: Ocrl (106683721); inositol polyphosphate 5-phosphatase INPP5E: INPP5E (106680878); synaptojanin: Synj (106690726).
  1-Phosphatidyl-1D-myo-inositol 4-phosphate => 1-Phosphatidyl-1D-myo-inositol 3,4-bisphosphate. ATP + 1-Phosphatidyl-1D-myo-inositol 4-phosphate <=> ADP + 1-Phosphatidyl-1D-myo-inositol 3,4-bisphosphate (R05795, EC 2.7.1.154). Catalysed by phosphatidylinositol-4-phosphate 3-kinase: Pi3K68D.
  1-Phosphatidyl-1D-myo-inositol 3-phosphate => 1-Phosphatidyl-1D-myo-inositol 3,5-bisphosphate. ATP + 1-Phosphatidyl-1D-myo-inositol 3-phosphate <=> ADP + 1-Phosphatidyl-1D-myo-inositol 3,5-bisphosphate (R05802, EC 2.7.1.150). Catalysed by 1-phosphatidylinositol-3-phosphate 5-kinase: fab1 (106682726).
  1-Phosphatidyl-1D-myo-inositol 3,5-bisphosphate => 1-Phosphatidyl-1D-myo-inositol 5-phosphate. 1-Phosphatidyl-1D-myo-inositol 3,5-bisphosphate + H2O <=> 1-Phosphatidyl-1D-myo-inositol 5-phosphate + Orthophosphate (R10928, EC 3.1.3.95). Catalysed by myotubularin-related protein 1/2: mtm (106691259); myotubularin-related protein 6/7/8: Mtmr6 (106688746); myotubularin-related protein 14: EDTP (106685372).
  1-Phosphatidyl-1D-myo-inositol 5-phosphate => 1-Phosphatidyl-D-myo-inositol 4,5-bisphosphate. ATP + 1-Phosphatidyl-1D-myo-inositol 5-phosphate <=> ADP + 1-Phosphatidyl-D-myo-inositol 4,5-bisphosphate (R05803, EC 2.7.1.149). Catalysed by 1-phosphatidylinositol-5-phosphate 4-kinase: PIP4K (106684743).
  1-Phosphatidyl-D-myo-inositol 4,5-bisphosphate => Phosphatidylinositol-3,4,5-trisphosphate. ATP + 1-Phosphatidyl-D-myo-inositol 4,5-bisphosphate <=> ADP + Phosphatidylinositol-3,4,5-trisphosphate (R04545, EC 2.7.1.153). Catalysed by phosphatidylinositol-4,5-bisphosphate 3-kinase catalytic subunit alpha/beta/delta: Pi3K92E (106689392).
  Phosphatidylinositol-3,4,5-trisphosphate => 1-Phosphatidyl-1D-myo-inositol 3,4-bisphosphate. Phosphatidylinositol-3,4,5-trisphosphate + H2O <=> 1-Phosphatidyl-1D-myo-inositol 3,4-bisphosphate + Orthophosphate (R09827, EC 3.1.3.36). Catalysed by inositol polyphosphate 5-phosphatase INPP5B/F: Ocrl; inositol polyphosphate 5-phosphatase INPP5E: INPP5E; synaptojanin: Synj.
  1-Phosphatidyl-1D-myo-inositol 3,5-bisphosphate => 1-Phosphatidyl-1D-myo-inositol 3-phosphate. 1-Phosphatidyl-1D-myo-inositol 3,5-bisphosphate + H2O <=> 1-Phosphatidyl-1D-myo-inositol 3-phosphate + Orthophosphate (R12124, EC 3.1.3.-). Catalysed by phosphatidylinositol 3,5-bisphosphate 5-phosphatase: FIG4 (106685096).
  1-Phosphatidyl-1D-myo-inositol 4-phosphate => 1-Phosphatidyl-D-myo-inositol. 1-Phosphatidyl-1D-myo-inositol 4-phosphate + H2O <=> 1-Phosphatidyl-D-myo-inositol + Orthophosphate (R11680, EC 3.1.3.-). Catalysed by phosphatidylinositol 4-phosphatase: sp3 (106679577).
  D-myo-Inositol 1,4,5-trisphosphate => 1D-myo-Inositol 1,4-bisphosphate. D-myo-Inositol 1,4,5-trisphosphate + H2O <=> 1D-myo-Inositol 1,4-bisphosphate + Orthophosphate (R03394, EC 3.1.3.56). Catalysed by inositol polyphosphate 5-phosphatase INPP5A: 5PtaseI; inositol polyphosphate 5-phosphatase INPP5J/K: 106682244, 106685973.
  1D-myo-Inositol 1,4-bisphosphate => myo-Inositol 4-phosphate. 1D-myo-Inositol 1,4-bisphosphate + H2O <=> myo-Inositol 4-phosphate + Orthophosphate (R03393, EC 3.1.3.57). Catalysed by inositol polyphosphate 1-phosphatase: Ipp.
  D-myo-Inositol 1,4,5-trisphosphate => 1D-myo-Inositol 1,4,5,6-tetrakisphosphate. ATP + D-myo-Inositol 1,4,5-trisphosphate <=> ADP + 1D-myo-Inositol 1,4,5,6-tetrakisphosphate (R05800, EC 2.7.1.151). Catalysed by inositol-polyphosphate multikinase: Ipk2.
  1D-myo-Inositol 1,4,5,6-tetrakisphosphate => 1D-myo-Inositol 1,3,4,5,6-pentakisphosphate. ATP + 1D-myo-Inositol 1,4,5,6-tetrakisphosphate <=> ADP + 1D-myo-Inositol 1,3,4,5,6-pentakisphosphate (R05801, EC 2.7.1.151). Catalysed by inositol-polyphosphate multikinase: Ipk2.
  1D-myo-Inositol 1,3,4,5-tetrakisphosphate => D-myo-Inositol 1,4,5-trisphosphate. 1D-myo-Inositol 1,3,4,5-tetrakisphosphate + H2O <=> D-myo-Inositol 1,4,5-trisphosphate + Orthophosphate (R03434, EC 3.1.3.62). Catalysed by multiple inositol-polyphosphate phosphatase / 2,3-bisphosphoglycerate 3-phosphatase: 106678595, 106686055, 106690856.
  1D-myo-Inositol 1,3,4-trisphosphate => 1D-myo-Inositol 1,3,4,5-tetrakisphosphate. ATP + 1D-myo-Inositol 1,3,4-trisphosphate <=> ADP + 1D-myo-Inositol 1,3,4,5-tetrakisphosphate (R03428, EC 2.7.1.159). Catalysed by inositol-1,3,4-trisphosphate 5/6-kinase / inositol-tetrakisphosphate 1-kinase: 106683832.
  Phytic acid => 1-Diphosinositol pentakisphosphate. ATP + Phytic acid <=> ADP + 1-Diphosinositol pentakisphosphate (R05799, EC 2.7.4.24). Catalysed by inositol-hexakisphosphate/diphosphoinositol-pentakisphosphate 1-kinase: l(1)G0196 (106685211).
  5-PP-InsP5 => 1D-myo-Inositol 1,5-bis(diphosphate) 2,3,4,6-tetrakisphosphate. ATP + 5-PP-InsP5 <=> ADP + 1D-myo-Inositol 1,5-bis(diphosphate) 2,3,4,6-tetrakisphosphate (R08964, EC 2.7.4.24). Catalysed by inositol-hexakisphosphate/diphosphoinositol-pentakisphosphate 1-kinase: l(1)G0196.
  1D-myo-Inositol 3,4,5,6-tetrakisphosphate <=> 1D-myo-Inositol 1,3,4,5,6-pentakisphosphate. ATP + 1D-myo-Inositol 3,4,5,6-tetrakisphosphate <=> ADP + 1D-myo-Inositol 1,3,4,5,6-pentakisphosphate (R03479, EC 2.7.1.134). Catalysed by inositol-1,3,4-trisphosphate 5/6-kinase / inositol-tetrakisphosphate 1-kinase: 106683832.

Modules complete in this genome
  Inositol phosphate metabolism, PI=> PIP2 => Ins(1,4,5)P3 => Ins(1,3,4,5)P4 (M00130)
  Inositol phosphate metabolism, Ins(1,3,4)P3 => phytate (M00132)
